Glycerophospholipid metabolism in Vibrio aerogenes CECT 7868
Subsystem of EMBL GEMs Vibrio aerogenes CECT 7868, a genome-scale metabolic model of Vibrio aerogenes CECT 7868. It holds 170 reactions and 24 genes.
The model file names no subsystems; reactions are grouped by the subsystem or pathway that their identifiers have in BiGG, VMH, KEGG or MetaCyc, so a group may be only a fragment of its pathway.

1. Acyl-(acyl carrier protein):phosphate acyltransferase (C12:0)
   Dodecanoyl-ACP (n-C12:0ACP) + H+ + Phosphate → Acyl carrier protein + Dodecanoly-phosphate (n-C12:0)  (cytosol)
   Genes: WP_073581537.1 and WP_073605760.1

2. Acyl-phosphate:glycerol-3-phosphate acyltransferase (C12:0)
   Dodecanoly-phosphate (n-C12:0) + Glycerol 3-phosphate → 1-dodecanoyl-sn-glycerol 3-phosphate + H+ + Phosphate  (cytosol)
   Genes: WP_073603390.1

3. 1-tetradecanoyl-sn-glycerol 3-phosphate O-acyltransferase (n-C12:0), EC 2.3.1.51
   1-dodecanoyl-sn-glycerol 3-phosphate + Dodecanoyl-ACP (n-C12:0ACP) → Acyl carrier protein + 1,2-didodecanoyl-sn-glycerol 3-phosphate  (cytosol)
   Genes: WP_073602924.1

4. CDP-diacylglycerol synthetase (n-C12:0), EC 2.7.7.41
   CTP + H+ + 1,2-didodecanoyl-sn-glycerol 3-phosphate → CDP-1,2-didodecanoylglycerol + Diphosphate  (cytosol)
   Genes: WP_073602497.1

5. Phosphatidylglycerol synthase (n-C12:0), EC 2.7.8.5
   CDP-1,2-didodecanoylglycerol + Glycerol 3-phosphate → CMP + H+ + Phosphatidylglycerophosphate (didodecanoyl, n-C12:0)  (cytosol)
   Genes: WP_073605901.1

6. Phosphatidylglycerol phosphate phosphatase (n-C14:0), EC 3.1.3.27
   H2O + Phosphatidylglycerophosphate (didodecanoyl, n-C12:0) → Phosphatidylglycerol (didodecanoyl, n-C12:0) + Phosphate  (cytosol)
   Genes: WP_073602507.1

7. Phosphatidylserine syntase (n-C12:0), EC 2.7.8.8
   CDP-1,2-didodecanoylglycerol + L-Serine → CMP + H+ + Phosphatidylserine (didodecanoyl, n-C12:0)  (cytosol)
   Genes: WP_073603658.1 or WP_084193324.1

8. Phosphatidylserine decarboxylase (n-C12:0), EC 4.1.1.65
   H+ + Phosphatidylserine (didodecanoyl, n-C12:0) → CO2 + Phosphatidylethanolamine (didodecanoyl, n-C12:0)  (cytosol)
   Genes: WP_073603682.1 or WP_084193322.1

9. Phosphatidate phosphatase (n-C12:0)
   H2O + 1,2-didodecanoyl-sn-glycerol 3-phosphate → 1,2-Diacyl-sn-glycerol (didodecanoyl, n-C12:0) + Phosphate  (cytosol)

10. Diacylglycerol kinase (n-C12:0)
   1,2-Diacyl-sn-glycerol (didodecanoyl, n-C12:0) + ATP → ADP + H+ + 1,2-didodecanoyl-sn-glycerol 3-phosphate  (cytosol)
   Genes: WP_073604247.1

11. Acylphosphatase (C12:0)
   Dodecanoly-phosphate (n-C12:0) + H2O → Dodecanoate (n-C12:0) + 2 H+ + Phosphate  (cytosol)
   Genes: WP_073605948.1

12. 2-acyl-glycerophospho-ethanolamine acyltransferase (n-C12:0)
   2-Acyl-sn-glycero-3-phosphoethanolamine (n-C12:0) + ATP + Dodecanoate (n-C12:0) → AMP + Phosphatidylethanolamine (didodecanoyl, n-C12:0) + Diphosphate  (cytosol)
   Genes: WP_073601991.1 or WP_073604478.1

13. 2-acyl-glycerophospho-glycerol acyltransferase (n-C12:0)
   2-Acyl-sn-glycero-3-phosphoglycerol (n-C12:0) + ATP + Dodecanoate (n-C12:0) → AMP + Phosphatidylglycerol (didodecanoyl, n-C12:0) + Diphosphate  (cytosol)
   Genes: WP_073601991.1 or WP_073604478.1

14. Acyl-(acyl carrier protein):phosphate acyltransferase (C14:0)
   H+ + Myristoyl-ACP (n-C14:0ACP) + Phosphate → Acyl carrier protein + Tetradecanoyl-phosphate (n-C14:0)  (cytosol)
   Genes: WP_073581537.1 and WP_073605760.1

15. Acyl-phosphate:glycerol-3-phosphate acyltransferase (C14:0)
   Glycerol 3-phosphate + Tetradecanoyl-phosphate (n-C14:0) → 1-tetradecanoyl-sn-glycerol 3-phosphate + H+ + Phosphate  (cytosol)
   Genes: WP_073603390.1

16. 1-tetradecanoyl-sn-glycerol 3-phosphate O-acyltransferase (n-C14:0), EC 2.3.1.51
   1-tetradecanoyl-sn-glycerol 3-phosphate + Myristoyl-ACP (n-C14:0ACP) → Acyl carrier protein + 1,2-ditetradecanoyl-sn-glycerol 3-phosphate  (cytosol)
   Genes: WP_073602924.1

17. CDP-diacylglycerol synthetase (n-C14:0), EC 2.7.7.41
   CTP + H+ + 1,2-ditetradecanoyl-sn-glycerol 3-phosphate → CDP-1,2-ditetradecanoylglycerol + Diphosphate  (cytosol)
   Genes: WP_073602497.1

18. Phosphatidylglycerol synthase (n-C14:0)
   CDP-1,2-ditetradecanoylglycerol + Glycerol 3-phosphate → CMP + H+ + Phosphatidylglycerophosphate (ditetradecanoyl, n-C14:0)  (cytosol)
   Genes: WP_073605901.1

19. Phosphatidylglycerol phosphate phosphatase (n-C14:0)
   H2O + Phosphatidylglycerophosphate (ditetradecanoyl, n-C14:0) → Phosphatidylglycerol (ditetradecanoyl, n-C14:0) + Phosphate  (cytosol)
   Genes: WP_073602507.1

20. Phosphatidylserine syntase (n-C14:0)
   CDP-1,2-ditetradecanoylglycerol + L-Serine → CMP + H+ + Phosphatidylserine (ditetradecanoyl, n-C14:0)  (cytosol)
   Genes: WP_073603658.1 or WP_084193324.1

21. Phosphatidylserine decarboxylase (n-C14:0)
   H+ + Phosphatidylserine (ditetradecanoyl, n-C14:0) → CO2 + Phosphatidylethanolamine (ditetradecanoyl, n-C14:0)  (cytosol)
   Genes: WP_073603682.1 or WP_084193322.1

22. Phosphatidate phosphatase (n-C14:0)
   H2O + 1,2-ditetradecanoyl-sn-glycerol 3-phosphate → 1,2-Diacyl-sn-glycerol (ditetradecanoyl, n-C14:0) + Phosphate  (cytosol)

23. Diacylglycerol kinase (n-C14:0)
   1,2-Diacyl-sn-glycerol (ditetradecanoyl, n-C14:0) + ATP → ADP + H+ + 1,2-ditetradecanoyl-sn-glycerol 3-phosphate  (cytosol)
   Genes: WP_073604247.1

24. Acylphosphatase (C14:0)
   H2O + Tetradecanoyl-phosphate (n-C14:0) → 2 H+ + Phosphate + Tetradecanoate (n-C14:0)  (cytosol)
   Genes: WP_073605948.1

25. 2-acyl-glycerophospho-ethanolamine acyltransferase (n-C14:0)
   2-Acyl-sn-glycero-3-phosphoethanolamine (n-C14:0) + ATP + Tetradecanoate (n-C14:0) → AMP + Phosphatidylethanolamine (ditetradecanoyl, n-C14:0) + Diphosphate  (cytosol)
   Genes: WP_073601991.1 or WP_073604478.1

26. 2-acyl-glycerophospho-glycerol acyltransferase (n-C14:0)
   2-Acyl-sn-glycero-3-phosphoglycerol (n-C14:0) + ATP + Tetradecanoate (n-C14:0) → AMP + Phosphatidylglycerol (ditetradecanoyl, n-C14:0) + Diphosphate  (cytosol)
   Genes: WP_073601991.1 or WP_073604478.1

27. Acyl-(acyl carrier protein):phosphate acyltransferase (C14:1)
   H+ + Phosphate + Cis-tetradec-7-enoyl-[acyl-carrier protein] (n-C14:1) → Acyl carrier protein + Tetradecanoyl-phosphate (n-C14:1)  (cytosol)
   Genes: WP_073581537.1 and WP_073605760.1

28. Acyl-phosphate:glycerol-3-phosphate acyltransferase (C14:1)
   Glycerol 3-phosphate + Tetradecanoyl-phosphate (n-C14:1) → 1-tetradec-7-enoyl-sn-glycerol 3-phosphate + H+ + Phosphate  (cytosol)
   Genes: WP_073603390.1

29. 1-tetradec-7-enoyl-sn-glycerol 3-phosphate O-acyltransferase (n-C14:1), EC 2.3.1.51
   1-tetradec-7-enoyl-sn-glycerol 3-phosphate + Cis-tetradec-7-enoyl-[acyl-carrier protein] (n-C14:1) → Acyl carrier protein + 1,2-ditetradec-7-enoyl-sn-glycerol 3-phosphate  (cytosol)
   Genes: WP_073602924.1

30. CDP-diacylglycerol synthetase (n-C14:1), EC 2.7.7.41
   CTP + H+ + 1,2-ditetradec-7-enoyl-sn-glycerol 3-phosphate → CDP-1,2-ditetradec-7-enoylglycerol + Diphosphate  (cytosol)
   Genes: WP_073602497.1

31. Phosphatidylglycerol synthase (n-C14:1)
   CDP-1,2-ditetradec-7-enoylglycerol + Glycerol 3-phosphate → CMP + H+ + Phosphatidylglycerophosphate (ditetradec-7-enoyl, n-C14:1)  (cytosol)
   Genes: WP_073605901.1

32. Phosphatidylglycerol phosphate phosphatase (n-C14:1)
   H2O + Phosphatidylglycerophosphate (ditetradec-7-enoyl, n-C14:1) → Phosphatidylglycerol (ditetradec-7-enoyl, n-C14:1) + Phosphate  (cytosol)
   Genes: WP_073602507.1

33. Phosphatidylserine syntase (n-C14:1)
   CDP-1,2-ditetradec-7-enoylglycerol + L-Serine → CMP + H+ + Phosphatidylserine (ditetradec-7-enoyl, n-C14:1)  (cytosol)
   Genes: WP_073603658.1 or WP_084193324.1

34. Phosphatidylserine decarboxylase (n-C14:1)
   H+ + Phosphatidylserine (ditetradec-7-enoyl, n-C14:1) → CO2 + Phosphatidylethanolamine (ditetradec-7-enoyl, n-C14:1)  (cytosol)
   Genes: WP_073603682.1

35. Phosphatidate phosphatase (n-C14:1)
   H2O + 1,2-ditetradec-7-enoyl-sn-glycerol 3-phosphate → 1,2-Diacyl-sn-glycerol (ditetradec-7-enoyl, n-C14:1) + Phosphate  (cytosol)

36. Diacylglycerol kinase (n-C14:1)
   1,2-Diacyl-sn-glycerol (ditetradec-7-enoyl, n-C14:1) + ATP → ADP + H+ + 1,2-ditetradec-7-enoyl-sn-glycerol 3-phosphate  (cytosol)
   Genes: WP_073604247.1

37. Acylphosphatase (C14:1)
   H2O + Tetradecanoyl-phosphate (n-C14:1) → 2 H+ + Phosphate + Tetradecenoate (n-C14:1)  (cytosol)
   Genes: WP_073605948.1

38. 2-acyl-glycerophospho-ethanolamine acyltransferase (n-C14:1)
   2-Acyl-sn-glycero-3-phosphoethanolamine (n-C14:1) + ATP + Tetradecenoate (n-C14:1) → AMP + Phosphatidylethanolamine (ditetradec-7-enoyl, n-C14:1) + Diphosphate  (cytosol)
   Genes: WP_073601991.1 or WP_073604478.1

39. 2-acyl-glycerophospho-glycerol acyltransferase (n-C14:1)
   2-Acyl-sn-glycero-3-phosphoglycerol (n-C14:1) + ATP + Tetradecenoate (n-C14:1) → AMP + Phosphatidylglycerol (ditetradec-7-enoyl, n-C14:1) + Diphosphate  (cytosol)
   Genes: WP_073601991.1 or WP_073604478.1

40. Acyl-(acyl carrier protein):phosphate acyltransferase (C16:0)
   H+ + Palmitoyl-ACP (n-C16:0ACP) + Phosphate → Acyl carrier protein + Hexadecanoyl-phosphate (n-C16:0)  (cytosol)
   Genes: WP_073581537.1 and WP_073605760.1

41. Acyl-phosphate:glycerol-3-phosphate acyltransferase (C16:0)
   Glycerol 3-phosphate + Hexadecanoyl-phosphate (n-C16:0) → 1-hexadecanoyl-sn-glycerol 3-phosphate + H+ + Phosphate  (cytosol)
   Genes: WP_073603390.1

42. 1-hexadecanoyl-sn-glycerol 3-phosphate O-acyltransferase (n-C16:0), EC 2.3.1.51
   1-hexadecanoyl-sn-glycerol 3-phosphate + Palmitoyl-ACP (n-C16:0ACP) → Acyl carrier protein + 1,2-dihexadecanoyl-sn-glycerol 3-phosphate  (cytosol)
   Genes: WP_073602924.1

43. CDP-diacylglycerol synthetase (n-C16:0), EC 2.7.7.41
   CTP + H+ + 1,2-dihexadecanoyl-sn-glycerol 3-phosphate → CDP-1,2-dihexadecanoylglycerol + Diphosphate  (cytosol)
   Genes: WP_073602497.1

44. CDPPT160
   CDP-1,2-dihexadecanoylglycerol + Myo-Inositol → CMP + H+ + Phosphatidyl 1D myo inositol  (cytosol)

45. Phosphatidylglycerol synthase (n-C16:0), EC 2.7.8.5
   CDP-1,2-dihexadecanoylglycerol + Glycerol 3-phosphate → CMP + H+ + Phosphatidylglycerophosphate (dihexadecanoyl, n-C16:0)  (cytosol)
   Genes: WP_073605901.1

46. Phosphatidylglycerol phosphate phosphatase (n-C16:0), EC 3.1.3.27
   H2O + Phosphatidylglycerophosphate (dihexadecanoyl, n-C16:0) → Phosphatidylglycerol (dihexadecanoyl, n-C16:0) + Phosphate  (cytosol)
   Genes: WP_073602507.1

47. Phosphatidylserine syntase (n-C16:0), EC 2.7.8.8
   CDP-1,2-dihexadecanoylglycerol + L-Serine → CMP + H+ + Phosphatidylserine (dihexadecanoyl, n-C16:0)  (cytosol)
   Genes: WP_073603658.1 or WP_084193324.1

48. Phosphatidylserine decarboxylase (n-C16:0), EC 4.1.1.65
   H+ + Phosphatidylserine (dihexadecanoyl, n-C16:0) → CO2 + Phosphatidylethanolamine (dihexadecanoyl, n-C16:0)  (cytosol)
   Genes: WP_073603682.1 or WP_084193322.1

49. Acylphosphatase (C16:0)
   H2O + Hexadecanoyl-phosphate (n-C16:0) → 2 H+ + Hexadecanoate (n-C16:0) + Phosphate  (cytosol)
   Genes: WP_073605948.1

50. 2-acyl-glycerophospho-ethanolamine acyltransferase (n-C16:0), EC 2.3.1.40
   2-Acyl-sn-glycero-3-phosphoethanolamine (n-C16:0) + ATP + Hexadecanoate (n-C16:0) → AMP + Phosphatidylethanolamine (dihexadecanoyl, n-C16:0) + Diphosphate  (cytosol)
   Genes: WP_073601991.1 or WP_073604478.1

51. 2-acyl-glycerophospho-glycerol acyltransferase (n-C16:0)
   2-Acyl-sn-glycero-3-phosphoglycerol (n-C16:0) + ATP + Hexadecanoate (n-C16:0) → AMP + Phosphatidylglycerol (dihexadecanoyl, n-C16:0) + Diphosphate  (cytosol)
   Genes: WP_073601991.1 or WP_073604478.1

52. Acyl-(acyl carrier protein):phosphate acyltransferase (C16:1)
   H+ + Cis-hexadec-9-enoyl-[acyl-carrier protein] (n-C16:1) + Phosphate → Acyl carrier protein + Hexadecanoyl-phosphate (n-C16:1)  (cytosol)
   Genes: WP_073581537.1 and WP_073605760.1

53. Acyl-phosphate:glycerol-3-phosphate acyltransferase (C16:1)
   Glycerol 3-phosphate + Hexadecanoyl-phosphate (n-C16:1) → 1-hexadec-9-enoyl-sn-glycerol 3-phosphate + H+ + Phosphate  (cytosol)
   Genes: WP_073603390.1

54. 1-hexadec-7-enoyl-sn-glycerol 3-phosphate O-acyltransferase (n-C16:1), EC 2.3.1.51
   1-hexadec-9-enoyl-sn-glycerol 3-phosphate + Cis-hexadec-9-enoyl-[acyl-carrier protein] (n-C16:1) → Acyl carrier protein + 1,2-dihexadec-9-enoyl-sn-glycerol 3-phosphate  (cytosol)
   Genes: WP_073602924.1

55. CDP-diacylglycerol synthetase (n-C16:1), EC 2.7.7.41
   CTP + H+ + 1,2-dihexadec-9-enoyl-sn-glycerol 3-phosphate → CDP-1,2-dihexadec-9-enoylglycerol + Diphosphate  (cytosol)
   Genes: WP_073602497.1

56. Phosphatidylglycerol synthase (n-C16:1), EC 2.7.8.5
   CDP-1,2-dihexadec-9-enoylglycerol + Glycerol 3-phosphate → CMP + H+ + Phosphatidylglycerophosphate (dihexadec-9-enoyl, n-C16:1)  (cytosol)
   Genes: WP_073605901.1

57. Phosphatidylglycerol phosphate phosphatase (n-C16:1), EC 3.1.3.27
   H2O + Phosphatidylglycerophosphate (dihexadec-9-enoyl, n-C16:1) → Phosphatidylglycerol (dihexadec-9-enoyl, n-C16:1) + Phosphate  (cytosol)
   Genes: WP_073602507.1

58. Phosphatidylserine syntase (n-C16:1), EC 2.7.8.8
   CDP-1,2-dihexadec-9-enoylglycerol + L-Serine → CMP + H+ + Phosphatidylserine (dihexadec-9-enoyl, n-C16:1)  (cytosol)
   Genes: WP_073603658.1 or WP_084193324.1

59. Phosphatidylserine decarboxylase (n-C16:1), EC 4.1.1.65
   H+ + Phosphatidylserine (dihexadec-9-enoyl, n-C16:1) → CO2 + Phosphatidylethanolamine (dihexadec-9enoyl, n-C16:1)  (cytosol)
   Genes: WP_073603682.1 or WP_084193322.1

60. Acylphosphatase (C16:1)
   H2O + Hexadecanoyl-phosphate (n-C16:1) → 2 H+ + Hexadecenoate (n-C16:1) + Phosphate  (cytosol)
   Genes: WP_073605948.1

61. 2-acyl-glycerophospho-ethanolamine acyltransferase (n-C16:1)
   2-Acyl-sn-glycero-3-phosphoethanolamine (n-C16:1) + ATP + Hexadecenoate (n-C16:1) → AMP + Phosphatidylethanolamine (dihexadec-9enoyl, n-C16:1) + Diphosphate  (cytosol)
   Genes: WP_073601991.1 or WP_073604478.1

62. 2-acyl-glycerophospho-glycerol acyltransferase (n-C16:1)
   2-Acyl-sn-glycero-3-phosphoglycerol (n-C16:1) + ATP + Hexadecenoate (n-C16:1) → AMP + Phosphatidylglycerol (dihexadec-9-enoyl, n-C16:1) + Diphosphate  (cytosol)
   Genes: WP_073601991.1 or WP_073604478.1

63. Acyl-(acyl carrier protein):phosphate acyltransferase (C18:0)
   H+ + Octadecanoyl-ACP (n-C18:0ACP) + Phosphate → Acyl carrier protein + Octadecanoyl-phosphate (n-C18:0)  (cytosol)
   Genes: WP_073581537.1 and WP_073605760.1

64. Acyl-phosphate:glycerol-3-phosphate acyltransferase (C18:0)
   Glycerol 3-phosphate + Octadecanoyl-phosphate (n-C18:0) → 1-octadecanoyl-sn-glycerol 3-phosphate + H+ + Phosphate  (cytosol)
   Genes: WP_073603390.1

65. 1-octadecanoyl-sn-glycerol 3-phosphate O-acyltransferase (n-C18:0), EC 2.3.1.51
   1-octadecanoyl-sn-glycerol 3-phosphate + Octadecanoyl-ACP (n-C18:0ACP) → Acyl carrier protein + 1,2-dioctadecanoyl-sn-glycerol 3-phosphate  (cytosol)
   Genes: WP_073602924.1

66. CDP-diacylglycerol synthetase (n-C18:0), EC 2.7.7.41
   CTP + H+ + 1,2-dioctadecanoyl-sn-glycerol 3-phosphate → CDP-1,2-dioctadecanoylglycerol + Diphosphate  (cytosol)
   Genes: WP_073602497.1

67. Phosphatidylglycerol synthase (n-C18:0), EC 2.7.8.5
   CDP-1,2-dioctadecanoylglycerol + Glycerol 3-phosphate → CMP + H+ + Phosphatidylglycerophosphate (dioctadecanoyl, n-C18:0)  (cytosol)
   Genes: WP_073605901.1

68. Phosphatidylglycerol phosphate phosphatase (n-C18:0), EC 3.1.3.27
   H2O + Phosphatidylglycerophosphate (dioctadecanoyl, n-C18:0) → Phosphatidylglycerol (dioctadecanoyl, n-C18:0) + Phosphate  (cytosol)
   Genes: WP_073602507.1

69. Phosphatidylserine syntase (n-C18:0), EC 2.7.8.8
   CDP-1,2-dioctadecanoylglycerol + L-Serine → CMP + H+ + Phosphatidylserine (dioctadecanoyl, n-C18:0)  (cytosol)
   Genes: WP_073603658.1 or WP_084193324.1

70. Phosphatidylserine decarboxylase (n-C18:0), EC 4.1.1.65
   H+ + Phosphatidylserine (dioctadecanoyl, n-C18:0) → CO2 + Phosphatidylethanolamine (dioctadecanoyl, n-C18:0)  (cytosol)
   Genes: WP_073603682.1 or WP_084193322.1

71. Phosphatidate phosphatase (n-C18:0)
   H2O + 1,2-dioctadecanoyl-sn-glycerol 3-phosphate → 1,2-Diacyl-sn-glycerol (dioctadecanoyl, n-C18:0) + Phosphate  (cytosol)

72. Diacylglycerol kinase (n-C18:0)
   1,2-Diacyl-sn-glycerol (dioctadecanoyl, n-C18:0) + ATP → ADP + H+ + 1,2-dioctadecanoyl-sn-glycerol 3-phosphate  (cytosol)
   Genes: WP_073604247.1

73. Acylphosphatase (C18:0)
   H2O + Octadecanoyl-phosphate (n-C18:0) → 2 H+ + Octadecanoate (n-C18:0) + Phosphate  (cytosol)
   Genes: WP_073605948.1

74. 2-acyl-glycerophospho-ethanolamine acyltransferase (n-C18:0), EC 2.3.1.40
   2-Acyl-sn-glycero-3-phosphoethanolamine (n-C18:0) + ATP + Octadecanoate (n-C18:0) → AMP + Phosphatidylethanolamine (dioctadecanoyl, n-C18:0) + Diphosphate  (cytosol)
   Genes: WP_073601991.1 or WP_073604478.1

75. 2-acyl-glycerophospho-glycerol acyltransferase (n-C18:0)
   2-Acyl-sn-glycero-3-phosphoglycerol (n-C18:0) + ATP + Octadecanoate (n-C18:0) → AMP + Phosphatidylglycerol (dioctadecanoyl, n-C18:0) + Diphosphate  (cytosol)
   Genes: WP_073601991.1 or WP_073604478.1

76. Acyl-(acyl carrier protein):phosphate acyltransferase (C18:1)
   H+ + Cis-octadec-11-enoyl-[acyl-carrier protein] (n-C18:1) + Phosphate → Acyl carrier protein + Octadecanoyl-phosphate (n-C18:1)  (cytosol)
   Genes: WP_073581537.1 and WP_073605760.1

77. Acyl-phosphate:glycerol-3-phosphate acyltransferase (C18:1)
   Glycerol 3-phosphate + Octadecanoyl-phosphate (n-C18:1) → 1-octadec-11-enoyl-sn-glycerol 3-phosphate + H+ + Phosphate  (cytosol)
   Genes: WP_073603390.1

78. 1-octadec-7-enoyl-sn-glycerol 3-phosphate O-acyltransferase (n-C18:1), EC 2.3.1.51
   1-octadec-11-enoyl-sn-glycerol 3-phosphate + Cis-octadec-11-enoyl-[acyl-carrier protein] (n-C18:1) → Acyl carrier protein + 1,2-dioctadec-11-enoyl-sn-glycerol 3-phosphate  (cytosol)
   Genes: WP_073602924.1

79. CDP-diacylglycerol synthetase (n-C18:1), EC 2.7.7.41
   CTP + H+ + 1,2-dioctadec-11-enoyl-sn-glycerol 3-phosphate → CDP-1,2-dioctadec-11-enoylglycerol + Diphosphate  (cytosol)
   Genes: WP_073602497.1

80. Phosphatidylglycerol synthase (n-C18:1), EC 2.7.8.5
   CDP-1,2-dioctadec-11-enoylglycerol + Glycerol 3-phosphate → CMP + H+ + Phosphatidylglycerophosphate (dioctadec-11-enoyl, n-C18:1)  (cytosol)
   Genes: WP_073605901.1

81. Phosphatidylglycerol phosphate phosphatase (n-C18:1), EC 3.1.3.27
   H2O + Phosphatidylglycerophosphate (dioctadec-11-enoyl, n-C18:1) → Phosphatidylglycerol (dioctadec-11-enoyl, n-C18:1) + Phosphate  (cytosol)
   Genes: WP_073602507.1

82. Phosphatidylserine syntase (n-C18:1), EC 2.7.8.8
   CDP-1,2-dioctadec-11-enoylglycerol + L-Serine → CMP + H+ + Phosphatidylserine (dioctadec-11-enoyl, n-C18:1)  (cytosol)
   Genes: WP_073603658.1 or WP_084193324.1

83. Phosphatidylserine decarboxylase (n-C18:1), EC 4.1.1.65
   H+ + Phosphatidylserine (dioctadec-11-enoyl, n-C18:1) → CO2 + Phosphatidylethanolamine (dioctadec-11-enoyl, n-C18:1)  (cytosol)
   Genes: WP_073603682.1 or WP_084193322.1

84. Acylphosphatase (C18:1)
   H2O + Octadecanoyl-phosphate (n-C18:1) → 2 H+ + Octadecenoate (n-C18:1) + Phosphate  (cytosol)
   Genes: WP_073605948.1

85. 2-acyl-glycerophospho-ethanolamine acyltransferase (n-C18:1)
   2-Acyl-sn-glycero-3-phosphoethanolamine (n-C18:1) + ATP + Octadecenoate (n-C18:1) → AMP + Phosphatidylethanolamine (dioctadec-11-enoyl, n-C18:1) + Diphosphate  (cytosol)
   Genes: WP_073601991.1 or WP_073604478.1

86. 2-acyl-glycerophospho-glycerol acyltransferase (n-C18:1)
   2-Acyl-sn-glycero-3-phosphoglycerol (n-C18:1) + ATP + Octadecenoate (n-C18:1) → AMP + Phosphatidylglycerol (dioctadec-11-enoyl, n-C18:1) + Diphosphate  (cytosol)
   Genes: WP_073601991.1 or WP_073604478.1

87. Aldose reductase (acetol)
   Acetol + H+ + Nicotinamide adenine dinucleotide - reduced → (R)-Propane-1,2-diol + Nicotinamide adenine dinucleotide  (cytosol)
   Genes: WP_073601971.1

88. Diacylglycerol kinase (n-C16:0), EC 2.7.1.107
   1,2-Diacyl-sn-glycerol (dihexadecanoyl, n-C16:0) + ATP → ADP + H+ + 1,2-dihexadecanoyl-sn-glycerol 3-phosphate  (cytosol)
   Genes: WP_073604247.1

89. Diacylglycerol kinase (n-C16:1)
   1,2-Diacyl-sn-glycerol (dihexadec-9-enoyl, n-C16:1) + ATP → ADP + H+ + 1,2-dihexadec-9-enoyl-sn-glycerol 3-phosphate  (cytosol)
   Genes: WP_073604247.1

90. Diacylglycerol kinase (n-C18:1)
   1,2-Diacyl-sn-glycerol (dioctadec-11-enoyl, n-C18:1) + ATP → ADP + H+ + 1,2-dioctadec-11-enoyl-sn-glycerol 3-phosphate  (cytosol)
   Genes: WP_073604247.1

91. Glycerol-3-phosphate dehydrogenase (NADP), EC 1.1.1.94
   Dihydroxyacetone phosphate + H+ + Nicotinamide adenine dinucleotide phosphate - reduced → Glycerol 3-phosphate + Nicotinamide adenine dinucleotide phosphate  (cytosol)
   Genes: WP_073601881.1

92. Glycerol-3-phosphate acyltransferase (C12:0), EC 2.3.1.15
   Dodecanoyl-ACP (n-C12:0ACP) + Glycerol 3-phosphate → 1-dodecanoyl-sn-glycerol 3-phosphate + Acyl carrier protein  (cytosol)
   Genes: WP_073606137.1 or (WP_073581537.1 and WP_073606137.1)

93. Glycerol-3-phosphate acyltransferase (C14:0), EC 2.3.1.15
   Glycerol 3-phosphate + Myristoyl-ACP (n-C14:0ACP) → 1-tetradecanoyl-sn-glycerol 3-phosphate + Acyl carrier protein  (cytosol)
   Genes: WP_073606137.1 or (WP_073581537.1 and WP_073606137.1)

94. Glycerol-3-phosphate acyltransferase (C14:1), EC 2.3.1.15
   Glycerol 3-phosphate + Cis-tetradec-7-enoyl-[acyl-carrier protein] (n-C14:1) → 1-tetradec-7-enoyl-sn-glycerol 3-phosphate + Acyl carrier protein  (cytosol)
   Genes: WP_073606137.1 or (WP_073581537.1 and WP_073606137.1)

95. Glycerol-3-phosphate acyltransferase (C16:0), EC 2.3.1.15
   Glycerol 3-phosphate + Palmitoyl-ACP (n-C16:0ACP) → 1-hexadecanoyl-sn-glycerol 3-phosphate + Acyl carrier protein  (cytosol)
   Genes: WP_073606137.1 or (WP_073581537.1 and WP_073606137.1)

96. Glycerol-3-phosphate acyltransferase (C16:1), EC 2.3.1.15
   Glycerol 3-phosphate + Cis-hexadec-9-enoyl-[acyl-carrier protein] (n-C16:1) → 1-hexadec-9-enoyl-sn-glycerol 3-phosphate + Acyl carrier protein  (cytosol)
   Genes: WP_073606137.1 or (WP_073581537.1 and WP_073606137.1)

97. Glycerol-3-phosphate acyltransferase (C18:0), EC 2.3.1.15
   Glycerol 3-phosphate + Octadecanoyl-ACP (n-C18:0ACP) → 1-octadecanoyl-sn-glycerol 3-phosphate + Acyl carrier protein  (cytosol)
   Genes: WP_073606137.1 or (WP_073581537.1 and WP_073606137.1)

98. Glycerol-3-phosphate acyltransferase (C18:1), EC 2.3.1.15
   Glycerol 3-phosphate + Cis-octadec-11-enoyl-[acyl-carrier protein] (n-C18:1) → 1-octadec-11-enoyl-sn-glycerol 3-phosphate + Acyl carrier protein  (cytosol)
   Genes: WP_073606137.1 or (WP_073581537.1 and WP_073606137.1)

99. Glycerophosphodiester phosphodiesterase (Glycerophosphocholine), EC 3.1.4.46
   Sn-Glycero-3-phosphocholine + H2O → Choline + Glycerol 3-phosphate + H+  (cytosol)
   Genes: WP_073603022.1 or WP_073604656.1

100. Glycerophosphodiester phosphodiesterase (Glycerophosphoserine), EC 3.1.4.46
   Glycerophosphoserine + H2O → Glycerol 3-phosphate + H+ + L-Serine  (cytosol)
   Genes: WP_073603022.1 or WP_073604656.1

101. Glycerophosphodiester phosphodiesterase (Glycerophosphoinositol), EC 3.1.4.44
   Sn-Glycero-3-phospho-1-inositol + H2O → Glycerol 3-phosphate + H+ + Myo-Inositol  (cytosol)
   Genes: WP_073603022.1 or WP_073604656.1

102. Lysophospholipase L2 (2-acylglycerophosphoethanolamine, n-C12:0)
   2-Acyl-sn-glycero-3-phosphoethanolamine (n-C12:0) + H2O → Dodecanoate (n-C12:0) + Sn-Glycero-3-phosphoethanolamine + H+  (cytosol)
   Genes: WP_073605196.1

103. Glycerophosphodiester phosphodiesterase (Glycerophosphoethanolamine), EC 3.1.4.46
   Sn-Glycero-3-phosphoethanolamine + H2O → Ethanolamine + Glycerol 3-phosphate + H+  (cytosol)
   Genes: WP_073603022.1 or WP_073604656.1

104. Lysophospholipase L2 (2-acylglycerophosphoethanolamine, n-C14:0)
   2-Acyl-sn-glycero-3-phosphoethanolamine (n-C14:0) + H2O → Sn-Glycero-3-phosphoethanolamine + H+ + Tetradecanoate (n-C14:0)  (cytosol)
   Genes: WP_073605196.1

105. Lysophospholipase L2 (2-acylglycerophosphoethanolamine, n-C14:1)
   2-Acyl-sn-glycero-3-phosphoethanolamine (n-C14:1) + H2O → Sn-Glycero-3-phosphoethanolamine + H+ + Tetradecenoate (n-C14:1)  (cytosol)
   Genes: WP_073605196.1

106. Lysophospholipase L2 (2-acylglycerophosphoethanolamine, n-C16:0), EC 3.1.1.5
   2-Acyl-sn-glycero-3-phosphoethanolamine (n-C16:0) + H2O → Sn-Glycero-3-phosphoethanolamine + H+ + Hexadecanoate (n-C16:0)  (cytosol)
   Genes: WP_073605196.1

107. Lysophospholipase L2 (2-acylglycerophosphoethanolamine, n-C16:1)
   2-Acyl-sn-glycero-3-phosphoethanolamine (n-C16:1) + H2O → Sn-Glycero-3-phosphoethanolamine + H+ + Hexadecenoate (n-C16:1)  (cytosol)
   Genes: WP_073605196.1

108. Lysophospholipase L2 (2-acylglycerophosphoethanolamine, n-C18:0), EC 3.1.1.5
   2-Acyl-sn-glycero-3-phosphoethanolamine (n-C18:0) + H2O → Sn-Glycero-3-phosphoethanolamine + H+ + Octadecanoate (n-C18:0)  (cytosol)
   Genes: WP_073605196.1

109. Lysophospholipase L2 (2-acylglycerophosphoethanolamine, n-C18:1)
   2-Acyl-sn-glycero-3-phosphoethanolamine (n-C18:1) + H2O → Sn-Glycero-3-phosphoethanolamine + H+ + Octadecenoate (n-C18:1)  (cytosol)
   Genes: WP_073605196.1

110. Lysophospholipase L2 (2-acylglycerophosphoglycerol, n-C12:0)
   2-Acyl-sn-glycero-3-phosphoglycerol (n-C12:0) + H2O → Dodecanoate (n-C12:0) + Glycerophosphoglycerol + H+  (cytosol)
   Genes: WP_073605196.1

111. Glycerophosphodiester phosphodiesterase (Glycerophosphoglycerol), EC 3.1.4.46
   Glycerophosphoglycerol + H2O → Glycerol + Glycerol 3-phosphate + H+  (cytosol)
   Genes: WP_073603022.1 or WP_073604656.1

112. Lysophospholipase L2 (2-acylglycerophosphoglycerol, n-C14:0)
   2-Acyl-sn-glycero-3-phosphoglycerol (n-C14:0) + H2O → Glycerophosphoglycerol + H+ + Tetradecanoate (n-C14:0)  (cytosol)
   Genes: WP_073605196.1

113. Lysophospholipase L2 (2-acylglycerophosphoglycerol, n-C14:1)
   2-Acyl-sn-glycero-3-phosphoglycerol (n-C14:1) + H2O → Glycerophosphoglycerol + H+ + Tetradecenoate (n-C14:1)  (cytosol)
   Genes: WP_073605196.1

114. Lysophospholipase L2 (2-acylglycerophosphoglycerol, n-C16:0)
   2-Acyl-sn-glycero-3-phosphoglycerol (n-C16:0) + H2O → Glycerophosphoglycerol + H+ + Hexadecanoate (n-C16:0)  (cytosol)
   Genes: WP_073605196.1

115. Lysophospholipase L2 (2-acylglycerophosphoglycerol, n-C16:1)
   2-Acyl-sn-glycero-3-phosphoglycerol (n-C16:1) + H2O → Glycerophosphoglycerol + H+ + Hexadecenoate (n-C16:1)  (cytosol)
   Genes: WP_073605196.1

116. Lysophospholipase L2 (2-acylglycerophosphoglycerol, n-C18:0)
   2-Acyl-sn-glycero-3-phosphoglycerol (n-C18:0) + H2O → Glycerophosphoglycerol + H+ + Octadecanoate (n-C18:0)  (cytosol)
   Genes: WP_073605196.1

117. Lysophospholipase L2 (2-acylglycerophosphoglycerol, n-C18:1)
   2-Acyl-sn-glycero-3-phosphoglycerol (n-C18:1) + H2O → Glycerophosphoglycerol + H+ + Octadecenoate (n-C18:1)  (cytosol)
   Genes: WP_073605196.1

118. Phosphatidylglycerol phosphate phosphatase (periplasm, n-C14:0), EC 3.1.3.27
   H2O + Phosphatidylglycerophosphate (didodecanoyl, n-C12:0) → Phosphatidylglycerol (didodecanoyl, n-C12:0) + Phosphate  (periplasm)
   Genes: WP_073602507.1

119. Cardiolipin synthase (periplasmic, n-C12:0)
   2 Phosphatidylglycerol (didodecanoyl, n-C12:0) ⇌ Cardiolipin (tetradodecanoyl, n-C12:0) + Glycerol  (periplasm)
   Genes: WP_073605271.1 or WP_073605914.1

120. Cardiolipin hydrolase (periplasm, n-C12:0)
   Cardiolipin (tetradodecanoyl, n-C12:0) + H2O → H+ + 1,2-didodecanoyl-sn-glycerol 3-phosphate + Phosphatidylglycerol (didodecanoyl, n-C12:0)  (periplasm)

121. Phospholipase A2 (phosphatidate, n-C12:0) (periplasm), EC 3.1.1.4
   H2O + 1,2-didodecanoyl-sn-glycerol 3-phosphate → 1-dodecanoyl-sn-glycerol 3-phosphate + Dodecanoate (n-C12:0) + H+  (periplasm)

122. Lysophospholipase L1 (2-acylglycerophosphotidate, n-C12:0) (periplasm), EC 3.1.1.5
   1-dodecanoyl-sn-glycerol 3-phosphate + H2O → Dodecanoate (n-C12:0) + Glycerol 3-phosphate + H+  (periplasm)
   Genes: WP_073604920.1

123. Phospholipase A1 (phosphatidylglycerol, n-C12:0) (periplasm)
   H2O + Phosphatidylglycerol (didodecanoyl, n-C12:0) → 2-Acyl-sn-glycero-3-phosphoglycerol (n-C12:0) + Dodecanoate (n-C12:0) + H+  (periplasm)

124. Cardiolipin synthase (periplasmic, n-C14:0)
   2 Phosphatidylglycerol (ditetradecanoyl, n-C14:0) ⇌ Cardiolipin (tetratetradecanoyl, n-C14:0) + Glycerol  (periplasm)
   Genes: WP_073605271.1 or WP_073605914.1

125. Cardiolipin hydrolase (periplasm, n-C14:0)
   Cardiolipin (tetratetradecanoyl, n-C14:0) + H2O → H+ + 1,2-ditetradecanoyl-sn-glycerol 3-phosphate + Phosphatidylglycerol (ditetradecanoyl, n-C14:0)  (periplasm)

126. Phospholipase A2 (phosphatidate, n-C14:0) (periplasm), EC 3.1.1.4
   H2O + 1,2-ditetradecanoyl-sn-glycerol 3-phosphate → 1-tetradecanoyl-sn-glycerol 3-phosphate + H+ + Tetradecanoate (n-C14:0)  (periplasm)

127. Lysophospholipase L1 (2-acylglycerophosphotidate, n-C14:0) (periplasm), EC 3.1.1.5
   1-tetradecanoyl-sn-glycerol 3-phosphate + H2O → Glycerol 3-phosphate + H+ + Tetradecanoate (n-C14:0)  (periplasm)
   Genes: WP_073604920.1

128. Phospholipase A1 (phosphatidylglycerol, n-C14:0) (periplasm)
   H2O + Phosphatidylglycerol (ditetradecanoyl, n-C14:0) → 2-Acyl-sn-glycero-3-phosphoglycerol (n-C14:0) + H+ + Tetradecanoate (n-C14:0)  (periplasm)

129. Cardiolipin synthase (periplasmic, n-C14:1)
   2 Phosphatidylglycerol (ditetradec-7-enoyl, n-C14:1) ⇌ Cardiolipin (tetratetradec-7-enoyl, n-C14:1) + Glycerol  (periplasm)
   Genes: WP_073605271.1 or WP_073605914.1

130. Cardiolipin hydrolase (periplasm, n-C14:1)
   Cardiolipin (tetratetradec-7-enoyl, n-C14:1) + H2O → H+ + 1,2-ditetradec-7-enoyl-sn-glycerol 3-phosphate + Phosphatidylglycerol (ditetradec-7-enoyl, n-C14:1)  (periplasm)

131. Phospholipase A2 (phosphatidate, n-C14:1) (periplasm), EC 3.1.1.4
   H2O + 1,2-ditetradec-7-enoyl-sn-glycerol 3-phosphate → 1-tetradec-7-enoyl-sn-glycerol 3-phosphate + H+ + Tetradecenoate (n-C14:1)  (periplasm)

132. Lysophospholipase L1 (2-acylglycerophosphotidate, n-C14:1) (periplasm), EC 3.1.1.5
   1-tetradec-7-enoyl-sn-glycerol 3-phosphate + H2O → Glycerol 3-phosphate + H+ + Tetradecenoate (n-C14:1)  (periplasm)
   Genes: WP_073604920.1

133. Phospholipase A1 (phosphatidylglycerol, n-C14:1) (periplasm)
   H2O + Phosphatidylglycerol (ditetradec-7-enoyl, n-C14:1) → 2-Acyl-sn-glycero-3-phosphoglycerol (n-C14:1) + H+ + Tetradecenoate (n-C14:1)  (periplasm)

134. Cardiolipin synthase (periplasmic, n-C16:0)
   2 Phosphatidylglycerol (dihexadecanoyl, n-C16:0) ⇌ Cardiolipin (tetrahexadecanoyl, n-C16:0) + Glycerol  (periplasm)
   Genes: WP_073605271.1 or WP_073605914.1

135. Cardiolipin hydrolase (periplasm, n-C16:0)
   Cardiolipin (tetrahexadecanoyl, n-C16:0) + H2O → H+ + 1,2-dihexadecanoyl-sn-glycerol 3-phosphate + Phosphatidylglycerol (dihexadecanoyl, n-C16:0)  (periplasm)

136. Phospholipase A2 (phosphatidate, n-C16:0) (periplasm), EC 3.1.1.4
   H2O + 1,2-dihexadecanoyl-sn-glycerol 3-phosphate → 1-hexadecanoyl-sn-glycerol 3-phosphate + H+ + Hexadecanoate (n-C16:0)  (periplasm)

137. Lysophospholipase L1 (2-acylglycerophosphotidate, n-C16:0) (periplasm), EC 3.1.1.5
   1-hexadecanoyl-sn-glycerol 3-phosphate + H2O → Glycerol 3-phosphate + H+ + Hexadecanoate (n-C16:0)  (periplasm)
   Genes: WP_073604920.1

138. Phospholipase A1 (phosphatidylglycerol, n-C16:0) (periplasm)
   H2O + Phosphatidylglycerol (dihexadecanoyl, n-C16:0) → 2-Acyl-sn-glycero-3-phosphoglycerol (n-C16:0) + H+ + Hexadecanoate (n-C16:0)  (periplasm)

139. Cardiolipin synthase (periplasmic, n-C16:1)
   2 Phosphatidylglycerol (dihexadec-9-enoyl, n-C16:1) ⇌ Cardiolipin (tetrahexadec-9-enoyl, n-C16:1) + Glycerol  (periplasm)
   Genes: WP_073605271.1 or WP_073605914.1

140. Cardiolipin hydrolase (periplasm, n-C16:1)
   Cardiolipin (tetrahexadec-9-enoyl, n-C16:1) + H2O → H+ + 1,2-dihexadec-9-enoyl-sn-glycerol 3-phosphate + Phosphatidylglycerol (dihexadec-9-enoyl, n-C16:1)  (periplasm)

141. Phosphatidate phosphatase (periplasmic, n-C16:1)
   H2O + 1,2-dihexadec-9-enoyl-sn-glycerol 3-phosphate → 1,2-Diacyl-sn-glycerol (dihexadec-9-enoyl, n-C16:1) + Phosphate  (periplasm)

142. Phospholipase A2 (phosphatidate, n-C16:1) (periplasm)
   H2O + 1,2-dihexadec-9-enoyl-sn-glycerol 3-phosphate → 1-hexadec-9-enoyl-sn-glycerol 3-phosphate + H+ + Hexadecenoate (n-C16:1)  (periplasm)

143. Lysophospholipase L1 (2-acylglycerophosphotidate, n-C16:1) (periplasm)
   1-hexadec-9-enoyl-sn-glycerol 3-phosphate + H2O → Glycerol 3-phosphate + H+ + Hexadecenoate (n-C16:1)  (periplasm)
   Genes: WP_073604920.1

144. Phospholipase A1 (phosphatidylglycerol, n-C16:1) (periplasm)
   H2O + Phosphatidylglycerol (dihexadec-9-enoyl, n-C16:1) → 2-Acyl-sn-glycero-3-phosphoglycerol (n-C16:1) + H+ + Hexadecenoate (n-C16:1)  (periplasm)

145. Cardiolipin synthase (periplasmic, n-C18:0)
   2 Phosphatidylglycerol (dioctadecanoyl, n-C18:0) ⇌ Cardiolipin (tetraoctadecanoyl, n-C18:0) + Glycerol  (periplasm)
   Genes: WP_073605271.1 or WP_073605914.1

146. Cardiolipin hydrolase (periplasm, n-C18:0)
   Cardiolipin (tetraoctadecanoyl, n-C18:0) + H2O → H+ + 1,2-dioctadecanoyl-sn-glycerol 3-phosphate + Phosphatidylglycerol (dioctadecanoyl, n-C18:0)  (periplasm)

147. Phospholipase A2 (phosphatidate, n-C18:0) (periplasm), EC 3.1.1.4
   H2O + 1,2-dioctadecanoyl-sn-glycerol 3-phosphate → 1-octadecanoyl-sn-glycerol 3-phosphate + H+ + Octadecanoate (n-C18:0)  (periplasm)

148. Lysophospholipase L1 (2-acylglycerophosphotidate, n-C18:0) (periplasm), EC 3.1.1.5
   1-octadecanoyl-sn-glycerol 3-phosphate + H2O → Glycerol 3-phosphate + H+ + Octadecanoate (n-C18:0)  (periplasm)
   Genes: WP_073604920.1

149. Phospholipase A1 (phosphatidylglycerol, n-C18:0) (periplasm)
   H2O + Phosphatidylglycerol (dioctadecanoyl, n-C18:0) → 2-Acyl-sn-glycero-3-phosphoglycerol (n-C18:0) + H+ + Octadecanoate (n-C18:0)  (periplasm)

150. Cardiolipin synthase (periplasmic, n-C18:1)
   2 Phosphatidylglycerol (dioctadec-11-enoyl, n-C18:1) ⇌ Cardiolipin (tetraoctadec-11-enoyl, n-C18:1) + Glycerol  (periplasm)
   Genes: WP_073605271.1 or WP_073605914.1

151. Cardiolipin hydrolase (periplasm, n-C18:1)
   Cardiolipin (tetraoctadec-11-enoyl, n-C18:1) + H2O → H+ + 1,2-dioctadec-11-enoyl-sn-glycerol 3-phosphate + Phosphatidylglycerol (dioctadec-11-enoyl, n-C18:1)  (periplasm)

152. Phosphatidate phosphatase (periplasmic, n-C18:1)
   H2O + 1,2-dioctadec-11-enoyl-sn-glycerol 3-phosphate → 1,2-Diacyl-sn-glycerol (dioctadec-11-enoyl, n-C18:1) + Phosphate  (periplasm)

153. Phospholipase A2 (phosphatidate, n-C18:1) (periplasm)
   H2O + 1,2-dioctadec-11-enoyl-sn-glycerol 3-phosphate → 1-octadec-11-enoyl-sn-glycerol 3-phosphate + H+ + Octadecenoate (n-C18:1)  (periplasm)

154. Lysophospholipase L1 (2-acylglycerophosphotidate, n-C18:1) (periplasm)
   1-octadec-11-enoyl-sn-glycerol 3-phosphate + H2O → Glycerol 3-phosphate + H+ + Octadecenoate (n-C18:1)  (periplasm)
   Genes: WP_073604920.1

155. Phospholipase A1 (phosphatidylglycerol, n-C18:1) (periplasm)
   H2O + Phosphatidylglycerol (dioctadec-11-enoyl, n-C18:1) → 2-Acyl-sn-glycero-3-phosphoglycerol (n-C18:1) + H+ + Octadecenoate (n-C18:1)  (periplasm)

156. Phosphatidylglycerol phosphate phosphatase (periplasm, n-C14:0)
   H2O + Phosphatidylglycerophosphate (ditetradecanoyl, n-C14:0) → Phosphatidylglycerol (ditetradecanoyl, n-C14:0) + Phosphate  (periplasm)
   Genes: WP_073602507.1

157. Phosphatidylglycerol phosphate phosphatase (periplasm, n-C14:1)
   H2O + Phosphatidylglycerophosphate (ditetradec-7-enoyl, n-C14:1) → Phosphatidylglycerol (ditetradec-7-enoyl, n-C14:1) + Phosphate  (periplasm)
   Genes: WP_073602507.1

158. Phosphatidylglycerol phosphate phosphatase (periplasm, n-C16:0), EC 3.1.3.27
   H2O + Phosphatidylglycerophosphate (dihexadecanoyl, n-C16:0) → Phosphatidylglycerol (dihexadecanoyl, n-C16:0) + Phosphate  (periplasm)
   Genes: WP_073602507.1

159. Phosphatidylglycerol phosphate phosphatase (periplasm, n-C16:1), EC 3.1.3.27
   H2O + Phosphatidylglycerophosphate (dihexadec-9-enoyl, n-C16:1) → Phosphatidylglycerol (dihexadec-9-enoyl, n-C16:1) + Phosphate  (periplasm)
   Genes: WP_073602507.1

160. Phosphatidylglycerol phosphate phosphatase (periplasm, n-C18:0), EC 3.1.3.27
   H2O + Phosphatidylglycerophosphate (dioctadecanoyl, n-C18:0) → Phosphatidylglycerol (dioctadecanoyl, n-C18:0) + Phosphate  (periplasm)
   Genes: WP_073602507.1

161. Phosphatidylglycerol phosphate phosphatase (periplasm, n-C18:1), EC 3.1.3.27
   H2O + Phosphatidylglycerophosphate (dioctadec-11-enoyl, n-C18:1) → Phosphatidylglycerol (dioctadec-11-enoyl, n-C18:1) + Phosphate  (periplasm)
   Genes: WP_073602507.1

162. Phospholipase A1 (phosphatidylethanolamine, n-C12:0) (periplasm)
   H2O + Phosphatidylethanolamine (didodecanoyl, n-C12:0) → 2-Acyl-sn-glycero-3-phosphoethanolamine (n-C12:0) + Dodecanoate (n-C12:0) + H+  (periplasm)

163. Phospholipase A1 (phosphatidylethanolamine, n-C14:0) (periplasm)
   H2O + Phosphatidylethanolamine (ditetradecanoyl, n-C14:0) → 2-Acyl-sn-glycero-3-phosphoethanolamine (n-C14:0) + H+ + Tetradecanoate (n-C14:0)  (periplasm)

164. Phospholipase A1 (phosphatidylethanolamine, n-C14:1) (periplasm)
   H2O + Phosphatidylethanolamine (ditetradec-7-enoyl, n-C14:1) → 2-Acyl-sn-glycero-3-phosphoethanolamine (n-C14:1) + H+ + Tetradecenoate (n-C14:1)  (periplasm)

165. Phospholipase A1 (phosphatidylethanolamine, n-C16:1) (periplasm)
   H2O + Phosphatidylethanolamine (dihexadec-9enoyl, n-C16:1) → 2-Acyl-sn-glycero-3-phosphoethanolamine (n-C16:1) + H+ + Hexadecenoate (n-C16:1)  (periplasm)

166. Phospholipase A1 (phosphatidylethanolamine, n-C18:1) (periplasm)
   H2O + Phosphatidylethanolamine (dioctadec-11-enoyl, n-C18:1) → 2-Acyl-sn-glycero-3-phosphoethanolamine (n-C18:1) + H+ + Octadecenoate (n-C18:1)  (periplasm)

167. Phospholipase A2 (phosphatidylethanolamine, n-C16:0) (periplasm)
   H2O + Phosphatidylethanolamine (dihexadecanoyl, n-C16:0) → 1-Acyl-sn-glycero-3-phosphoethanolamine (n-C16:0) + H+ + Hexadecanoate (n-C16:0)  (periplasm)

168. Lysophospholipase L1 (2-acylglycerophosphoethanolamine, n-C16:0) (periplasm)
   1-Acyl-sn-glycero-3-phosphoethanolamine (n-C16:0) + H2O → Sn-Glycero-3-phosphoethanolamine + H+ + Hexadecanoate (n-C16:0)  (periplasm)
   Genes: WP_073604920.1

169. Phospholipase A2 (phosphatidylethanolamine, n-C18:0) (periplasm)
   H2O + Phosphatidylethanolamine (dioctadecanoyl, n-C18:0) → 1-Acyl-sn-glycero-3-phosphoethanolamine (n-C18:0) + H+ + Octadecanoate (n-C18:0)  (periplasm)

170. Lysophospholipase L1 (2-acylglycerophosphoethanolamine, n-C18:0) (periplasm)
   1-Acyl-sn-glycero-3-phosphoethanolamine (n-C18:0) + H2O → Sn-Glycero-3-phosphoethanolamine + H+ + Octadecanoate (n-C18:0)  (periplasm)
   Genes: WP_073604920.1

Genes: WP_073601991.1, WP_073604478.1, WP_073581537.1, WP_073605760.1, WP_073602924.1, WP_073601971.1, WP_073603390.1, WP_073605948.1, WP_073605271.1, WP_073605914.1, WP_073604247.1, WP_073602497.1, WP_073606137.1, WP_073601881.1, WP_073603022.1, WP_073604656.1, WP_073604920.1, WP_073605196.1, WP_073602507.1, WP_073605901.1, WP_073603682.1, WP_084193322.1, WP_073603658.1, WP_084193324.1